Organism: Schrenkiella parvula
Source: MapMan bin assignment (PLAZA 5.0)

Genes assigned to this bin (1):
- Sp4g08320

MapMan bin: Protein homeostasis > ubiquitin-proteasome system > ubiquitin-fold protein deconjugation > RUB deconjugation > COP9 signalosome complex > component CSN2
Identifier: 19.2.3.3.1.2
Parent bin: Protein homeostasis > ubiquitin-proteasome system > ubiquitin-fold protein deconjugation > RUB deconjugation > COP9 signalosome complex
